Pathway: Histidine metabolism - Flavobacterium oreochromis
KEGG pathway foe00340
Organism: Flavobacterium oreochromis (Prokaryotes > Bacteria > Bacteroidota > Flavobacterium)
Derived from the reference map by orthology, which does not show that the pathway is active here.
Class: Metabolism > Amino acid metabolism

## Histidine degradation, histidine => N-formiminoglutamate => glutamate (module M00045, complete in this genome)
(1) L-Histidine => Urocanate. L-Histidine <=> Urocanate + Ammonia (R01168, EC 4.3.1.3). Catalysed by histidine ammonia-lyase: hutH (JJC03_16870).
(2) Urocanate => 4-Imidazolone-5-propanoate. 4-Imidazolone-5-propanoate <=> Urocanate + H2O (R02914, EC 4.2.1.49). Catalysed by urocanate hydratase: JJC03_08530.
(3) 4-Imidazolone-5-propanoate => N-Formimino-L-glutamate. 4-Imidazolone-5-propanoate + H2O <=> N-Formimino-L-glutamate (R02288, EC 3.5.2.7). Catalysed by imidazolonepropionase: JJC03_12690.
(4) N-Formimino-L-glutamate => N-Formyl-L-glutamate. Reaction R02286. No gene is listed for this step.
(5) N-Formyl-L-glutamate => L-Glutamate. Reaction R00525. No gene is listed for this step.
* Alternative to steps 4-5: N-Formimino-L-glutamate => L-Glutamate. N-Formimino-L-glutamate + H2O <=> L-Glutamate + Formamide (R02285, EC 3.5.3.8). Catalysed by formiminoglutamase: JJC03_12760.

## Histidine biosynthesis, PRPP => histidine (module M00026, partly present)
(1) 5-Phospho-alpha-D-ribose 1-diphosphate <=> 1-(5-Phospho-D-ribosyl)-ATP. Reaction R01071. No gene is listed for this step.
(2) 1-(5-Phospho-D-ribosyl)-ATP => Phosphoribosyl-AMP. 1-(5-Phospho-D-ribosyl)-ATP + H2O <=> Phosphoribosyl-AMP + Diphosphate (R04035, EC 3.6.1.31). Catalysed by phosphoribosyl-AMP cyclohydrolase / phosphoribosyl-ATP pyrophosphohydrolase: JJC03_13475.
(3) Phosphoribosyl-AMP => 5-(5-Phospho-D-ribosylaminoformimino)-1-(5-phosphoribosyl)-imidazole-4-carboxamide. Phosphoribosyl-AMP + H2O <=> 5-(5-Phospho-D-ribosylaminoformimino)-1-(5-phosphoribosyl)-imidazole-4-carboxamide (R04037, EC 3.5.4.19). Catalysed by phosphoribosyl-AMP cyclohydrolase / phosphoribosyl-ATP pyrophosphohydrolase: JJC03_13475.
(4) 5-(5-Phospho-D-ribosylaminoformimino)-1-(5-phosphoribosyl)-imidazole-4-carboxamide <=> N-(5'-Phospho-D-1'-ribulosylformimino)-5-amino-1-(5''-phospho-D-ribosyl)-4-imidazolecarboxamide (R04640, EC 5.3.1.16). Catalysed by phosphoribosylformimino-5-aminoimidazole carboxamide ribotide isomerase: hisA (JJC03_13465).
(5) N-(5'-Phospho-D-1'-ribulosylformimino)-5-amino-1-(5''-phospho-D-ribosyl)-4-imidazolecarboxamide => D-erythro-1-(Imidazol-4-yl)glycerol 3-phosphate. N-(5'-Phospho-D-1'-ribulosylformimino)-5-amino-1-(5''-phospho-D-ribosyl)-4-imidazolecarboxamide + L-Glutamine <=> D-erythro-1-(Imidazol-4-yl)glycerol 3-phosphate + 1-(5'-Phosphoribosyl)-5-amino-4-imidazolecarboxamide + L-Glutamate (R04558, EC 4.3.2.10). Catalysed by imidazole glycerol-phosphate synthase subunit HisF: hisF (JJC03_13470); imidazole glycerol-phosphate synthase subunit HisH: hisH (JJC03_13460).
(6) D-erythro-1-(Imidazol-4-yl)glycerol 3-phosphate => 3-(Imidazol-4-yl)-2-oxopropyl phosphate. D-erythro-1-(Imidazol-4-yl)glycerol 3-phosphate <=> 3-(Imidazol-4-yl)-2-oxopropyl phosphate + H2O (R03457, EC 4.2.1.19). Catalysed by imidazoleglycerol-phosphate dehydratase / histidinol-phosphatase: hisB (JJC03_13455).
(7) 3-(Imidazol-4-yl)-2-oxopropyl phosphate <=> L-Histidinol phosphate. L-Histidinol phosphate + 2-Oxoglutarate <=> 3-(Imidazol-4-yl)-2-oxopropyl phosphate + L-Glutamate (R03243, EC 2.6.1.9). Catalysed by histidinol-phosphate aminotransferase: hisC (JJC03_13450).
(8) L-Histidinol phosphate => L-Histidinol. L-Histidinol phosphate + H2O <=> L-Histidinol + Orthophosphate (R03013, EC 3.1.3.15). Catalysed by imidazoleglycerol-phosphate dehydratase / histidinol-phosphatase: hisB.
(9) L-Histidinol => L-Histidinal. Reaction R03012. No gene is listed for this step.
(10) L-Histidinal => L-Histidine. Reaction R01163. No gene is listed for this step.

## Further reactions
* L-Histidine => Hercynine. L-Histidine + 3 S-Adenosyl-L-methionine + H+ <=> Hercynine + 3 S-Adenosyl-L-homocysteine (R01169, EC 2.1.1.44). Catalysed by L-histidine Nalpha-methyltransferase: JJC03_14760.

## Modules complete in this genome
* Histidine degradation, histidine => N-formiminoglutamate => glutamate (M00045)
